Tetrahydrofolate interconversion in Salarias fasciatus

Class: One-carbon metabolism. Proteins placed by automatic annotation (unreviewed entries).

Member: glycine hydroxymethyltransferase (EC 2.1.2.1). Genes: LOC115408546 (A0A672G160), shmt2 (A0A672H3R7), shmt1 (A0A672HR76)
  (6R)-5,10-methylene-5,6,7,8-tetrahydrofolate + glycine + H2O = (6S)-5,6,7,8-tetrahydrofolate + L-serine [RHEA:15481]
Member: methylenetetrahydrofolate reductase (NADPH) (EC 1.5.1.53); methylenetetrahydrofolate reductase [NAD(P)H] (EC 1.5.1.20). Genes: mthfr (A0A672HBE0)
  (6S)-5-methyl-5,6,7,8-tetrahydrofolate + NADP(+) = (6R)-5,10-methylene-5,6,7,8-tetrahydrofolate + NADPH + H(+) [RHEA:19817]
Member: methenyltetrahydrofolate cyclohydrolase (EC 3.5.4.9); formate--tetrahydrofolate ligase (EC 6.3.4.3). Genes: mthfd1b (A0A672I713)
  (6R)-5,10-methenyltetrahydrofolate + H2O = (6R)-10-formyltetrahydrofolate + H(+) [RHEA:23700]
  (6S)-5,6,7,8-tetrahydrofolate + formate + ATP = (6R)-10-formyltetrahydrofolate + ADP + phosphate [RHEA:20221]
Other members. Genes: shmt2 (A0A672GVJ8), mthfd1l (A0A672I9U6)
